# ATP-dependent chromatin remodeling - Trichosporon asahii var. asahii
KEGG pathway tasa03082
Organism: Trichosporon asahii var. asahii (Eukaryotes > Fungi > Basidiomycetes > Tremellomycetes)
Genes are placed on KEGG's reference pathway by orthology. The organism may not use every step.
Class: Genetic Information Processing > Chromosome

Genes
  A1Q1_04173: chromatin remodelling complex ATPase chain [K11654; EC 5.6.2.-]
  A1Q1_06517: hypothetical protein [K11655]
  A1Q1_01530: hypothetical protein [K02326; EC 2.7.7.7]
  A1Q1_07690: H3/H4 histone acetyltransferase [K10752]
  A1Q1_07616: hypothetical protein [K11643; EC 5.6.2.-]
  A1Q1_01953: histone deacetylase 1 (hd1) [K06067; EC 3.5.1.98]
  A1Q1_04639: hypothetical protein [K06067; EC 3.5.1.98]
  A1Q1_00044: hypothetical protein [K11648]
  A1Q1_06344: chromatin remodeling-related protein [K11650]
  A1Q1_07448: hypothetical protein [K11723]
  A1Q1_08043: hypothetical protein [K11665; EC 5.6.2.-]
  A1Q1_04004: hypothetical protein [K11667]
  A1Q1_03523: ubiquitin-specific protease [K05610; EC 3.4.19.12]
  A1Q1_05816: RVB1 protein [K04499; EC 5.6.2.4]
  A1Q1_06898: transcription regulatory protein component of chromatin remodeling complexe [K11338; EC 5.6.2.3]
  A1Q1_02626: protein-vacuolar targeting-related protein [K11672]
  A1Q1_05830: nucleus protein [K11673]
  A1Q1_06384: hypothetical protein [K11661; EC 5.6.2.-]
  A1Q1_05273: hypothetical protein [K11324]
  A1Q1_02821: hypothetical protein [K11341]
  A1Q1_00160: histone h2a variant [K11251]
  A1Q1_05283: histone H2A-1 [K11251]
  A1Q1_06997: histone H2A-1 [K11251]
  A1Q1_06359: protein-vacuolar targeting-related protein [K11662]
  A1Q1_07474: hypothetical protein [K11663]
  A1Q1_06886: histone acetyltransferase [K08874]
  A1Q1_07122: hypothetical protein [K11339]
  A1Q1_00942: hypothetical protein [K11321]
  A1Q1_00197: histone acetylation-related protein [K11319]
  A1Q1_01343: hypothetical protein [K11322]
  A1Q1_02027: hypothetical protein [K11344]
  A1Q1_05831: hypothetical protein [K11344]
  A1Q1_00737: histone acetyltransferase (HAT) catalytic subunit of the SAS complex, Sas2p [K11304; EC 2.3.1.48]
